L-lysine biosynthesis via DAP pathway in Lactiplantibacillus fabifermentans DSM 21115

Class: Amino-acid biosynthesis. Proteins placed by automatic annotation (unreviewed entries).

Sub-pathway: (S)-tetrahydrodipicolinate from L-aspartate
Step 1 of 4: aspartate kinase (EC 2.7.2.4). Genes: DY78_GL000290 (A0A0R2NND2), DY78_GL002565 (A0A0R2NR67)
  L-aspartate + ATP = 4-phospho-L-aspartate + ADP [RHEA:23776]
Step 2 of 4: aspartate-semialdehyde dehydrogenase (EC 1.2.1.11). Genes: asd (DY78_GL001322, A0A0R2NTZ4)
  L-aspartate 4-semialdehyde + phosphate + NADP(+) = 4-phospho-L-aspartate + NADPH + H(+) [RHEA:24284]
Step 3 of 4: 4-hydroxy-tetrahydrodipicolinate synthase (EC 4.3.3.7). Genes: dapA (DY78_GL000126, A0A0R2NTJ1), dapA (DY78_GL000248, A0A0R2NW92)
  L-aspartate 4-semialdehyde + pyruvate = (2S,4S)-4-hydroxy-2,3,4,5-tetrahydrodipicolinate + H2O + H(+) [RHEA:34171]
Step 4 of 4: 4-hydroxy-tetrahydrodipicolinate reductase (EC 1.17.1.8). Genes: dapB (DY78_GL001747, A0A0R2NCT6)
  (S)-2,3,4,5-tetrahydrodipicolinate + NADP(+) + H2O = (2S,4S)-4-hydroxy-2,3,4,5-tetrahydrodipicolinate + NADPH + H(+) [RHEA:35331]
  (S)-2,3,4,5-tetrahydrodipicolinate + NAD(+) + H2O = (2S,4S)-4-hydroxy-2,3,4,5-tetrahydrodipicolinate + NADH + H(+) [RHEA:35323]

Sub-pathway: LL-2,6-diaminopimelate from (S)-tetrahydrodipicolinate (acetylase route)
Step 1 of 3: tetrahydrodipicolinate N-acetyltransferase (EC 2.3.1.89). Genes: dapH (DY78_GL003099, A0A0R2NUC1)
  (S)-2,3,4,5-tetrahydrodipicolinate + acetyl-CoA + H2O = L-2-acetamido-6-oxoheptanedioate + CoA [RHEA:13085]
Step 3 of 3: N-acetyldiaminopimelate deacetylase (EC 3.5.1.47). Genes: DY78_GL003098 (A0A0R2NQC3)
  N-acetyl-(2S,6S)-2,6-diaminopimelate + H2O = (2S,6S)-2,6-diaminopimelate + acetate [RHEA:20405]

Sub-pathway: LL-2,6-diaminopimelate from (S)-tetrahydrodipicolinate (succinylase route)
Step 3 of 3: succinyl-diaminopimelate desuccinylase (EC 3.5.1.18). Genes: DY78_GL001176 (A0A0R2NNW7), DY78_GL002271 (A0A0R2NV10), DY78_GL002482 (A0A0R2NVK6), DY78_GL000029 (A0A0R2P0X7)
  N-succinyl-(2S,6S)-2,6-diaminopimelate + H2O = (2S,6S)-2,6-diaminopimelate + succinate [RHEA:22608]

Sub-pathway: DL-2,6-diaminopimelate from LL-2,6-diaminopimelate
Step 1 of 1: diaminopimelate epimerase (EC 5.1.1.7). Genes: dapF (DY78_GL000751, A0A0R2NLL8)
  (2S,6S)-2,6-diaminopimelate = meso-2,6-diaminopimelate [RHEA:15393]

Sub-pathway: L-lysine from DL-2,6-diaminopimelate
Step 1 of 1: diaminopimelate decarboxylase (EC 4.1.1.20). Genes: lysA (DY78_GL000061, A0A0R2NWP1)
  meso-2,6-diaminopimelate + H(+) = L-lysine + CO2 [RHEA:15101]
